EMBL GEMs Perlucidibaca piscinae DSM 21586: 4 hydroxyphenylacetate catabolism
Organism: Perlucidibaca piscinae DSM 21586
5 reactions and 1 gene.
The model file names no subsystems; reactions are grouped by the subsystem or pathway that their identifiers have in BiGG, VMH, KEGG or MetaCyc, so a group may be only a fragment of its pathway.

reaction | equation | compartment | EC | gene rule | PMID
4 hydroxyphenylacetate 3 monooxygenase FADH2 | Flavin adenine dinucleotide reduced + O2 + 4-Hydroxyphenylacetate -> Flavin adenine dinucleotide oxidized + H2O + 3-4-Dihydroxyphenylacetate | cytosol | 1.14.14.9 | - | -
3 4 dihydroxyphenylacetate 2 3 dioxygenase | O2 + 3-4-Dihydroxyphenylacetate -> H+ + 2-Hydroxy-5-carboxymethylmuconate-Semialdehyde | cytosol | 1.13.11.15 | - | -
4 carboxy 2 hydroxymuconate 6 semialdehyde dehydrogenase | H2O + Nicotinamide adenine dinucleotide + 2-Hydroxy-5-carboxymethylmuconate-Semialdehyde -> 2 H+ + Nicotinamide adenine dinucleotide - reduced + 5-Carboxymethyl-2-hydroxymuconate | cytosol | 1.2.1.60 | - | -
5 carboxymethyl 2 hydroxymuconate delta isomerase | 5-Carboxymethyl-2-hydroxymuconate -> 5-Carboxy-2-oxohept-3-enedioate | cytosol | 5.3.3.10 | - | -
5 carboxy 2 oxohept 3 enedioate decarboxylation | H+ + 5-Carboxy-2-oxohept-3-enedioate -> CO2 + 2-Hydroxyhepta-2-4-dienedioate | cytosol | - | WP_022954946.1 | -